# Benzoate degradation - Flammeovirga kamogawensis
KEGG pathway fka00362
Organism: Flammeovirga kamogawensis (Prokaryotes > Bacteria > Bacteroidota > Flammeovirga)
Genes are placed on KEGG's reference pathway by orthology. The organism may not use every step.
Class: Metabolism > Xenobiotics biodegradation and metabolism

Reactions:
* 3-Oxoadipyl-CoA => Succinyl-CoA + Acetyl-CoA. Succinyl-CoA + Acetyl-CoA <=> CoA + 3-Oxoadipyl-CoA (R00829, EC 2.3.1.16). Catalysed by acetyl-CoA acyltransferase: KM029_14140.
* 3-Hydroxypimeloyl-CoA => 3-Oxopimeloyl-CoA. 3-Hydroxypimeloyl-CoA + NAD+ <=> 3-Oxopimeloyl-CoA + NADH + H+ (R05305, EC 1.1.1.35). Catalysed by 3-hydroxyacyl-CoA dehydrogenase: KM029_14135.
* 3-Oxopimeloyl-CoA => Glutaryl-CoA. 3-Oxopimeloyl-CoA + CoA <=> Glutaryl-CoA + Acetyl-CoA (R05586, EC 2.3.1.16). Catalysed by acetyl-CoA acyltransferase: KM029_14140.
* Glutaryl-CoA => Crotonoyl-CoA. Glutaryl-CoA + Electron-transferring flavoprotein <=> Crotonoyl-CoA + Reduced electron-transferring flavoprotein + CO2 (R02488, EC 1.3.8.6). Catalysed by glutaryl-CoA dehydrogenase: KM029_02055.
* (S)-3-Hydroxybutanoyl-CoA => Acetoacetyl-CoA. (S)-3-Hydroxybutanoyl-CoA + NADP+ <=> Acetoacetyl-CoA + NADPH + H+ (R01976, EC 1.1.1.157). Catalysed by 3-hydroxybutyryl-CoA dehydrogenase: KM029_01955.
* Acetoacetyl-CoA => Acetyl-CoA. 2 Acetyl-CoA <=> CoA + Acetoacetyl-CoA (R00238, EC 2.3.1.16, 2.3.1.9). Catalysed by acetyl-CoA C-acetyltransferase: KM029_00895; acetyl-CoA acyltransferase: KM029_14140.
* Glutaconyl-1-CoA => Crotonoyl-CoA. Glutaconyl-1-CoA <=> Crotonoyl-CoA + CO2 (R03028, EC 1.3.8.6, 7.2.4.5). Catalysed by carboxybiotin decarboxylase: KM029_04485; glutaconyl-CoA/methylmalonyl-CoA decarboxylase subunit gamma: KM029_04490.
